Organism: Zea mays Tzi8
Source: MaizeGDB_E2P2_Tzi8 E2P2 pathway table (computationally predicted pathway/genome database)

Reactions in order:
1. (1S,2R)-1-C-(indol-3-yl)glycerol 3-phosphate => indole + D-glyceraldehyde 3-phosphate (EC 4.1.2.8)
   enzyme: indole-3-glycerol-phosphate lyase, encoded by Zm00042ab062240, Zm00042ab062250, Zm00042ab062270, Zm00042ab170700, Zm00042ab315290
2. indole + dioxygen + a reduced [NADPH-hemoprotein reductase] => indolin-2-one + an oxidized [NADPH-hemoprotein reductase] + H2O (EC 1.14.14.153)
   no enzyme is linked to this step in the database
3. indolin-2-one + dioxygen + a reduced [NADPH-hemoprotein reductase] => 3-hydroxyindolin-2-one + an oxidized [NADPH-hemoprotein reductase] + H2O (EC 1.14.14.157)
   no enzyme is linked to this step in the database
4. 3-hydroxyindolin-2-one + dioxygen + a reduced [NADPH-hemoprotein reductase] => HBOA + an oxidized [NADPH-hemoprotein reductase] + H2O (EC 1.14.14.109)
   no enzyme is linked to this step in the database
5. HBOA + dioxygen + a reduced [NADPH-hemoprotein reductase] => DIBOA + an oxidized [NADPH-hemoprotein reductase] + H2O + H+ (EC 1.14.14.110)
   no enzyme is linked to this step in the database
6. UDP-α-D-glucose + DIBOA => DIBOA-β-D-glucoside + UDP (EC 2.4.1.202)
   enzyme: 2,4-dihydroxy-7-methoxy-2H-1,4-benzoxazin-3(4H)-one 2-D-glucosyltransferase, encoded by Zm00042ab034040, Zm00042ab059430, Zm00042ab064610, Zm00042ab097360, Zm00042ab099280, Zm00042ab099290, Zm00042ab139010, Zm00042ab170690, Zm00042ab205070, Zm00042ab317800, Zm00042ab317830, Zm00042ab317840, Zm00042ab317870, Zm00042ab317880, Zm00042ab317930, Zm00042ab318090, Zm00042ab462710, Zm00042ab462730, Zm00042ab463820

Genes (24): Zm00042ab062240, Zm00042ab062250, Zm00042ab062270, Zm00042ab170700, Zm00042ab315290, Zm00042ab034040, Zm00042ab059430, Zm00042ab064610, Zm00042ab097360, Zm00042ab099280, Zm00042ab099290, Zm00042ab139010, Zm00042ab170690, Zm00042ab205070, Zm00042ab317800, Zm00042ab317830, Zm00042ab317840, Zm00042ab317870, Zm00042ab317880, Zm00042ab317930, Zm00042ab318090, Zm00042ab462710, Zm00042ab462730, Zm00042ab463820

The pathway described above is: DIBOA-glucoside biosynthesis

Identifier: PWY-6949
Synonyms: DIBOA biosynthesis; DIBOA-Glc biosynthesis
Pathway class: Phytoalexin Biosynthesis
Linked pathways: DIMBOA-glucoside biosynthesis
Expected taxonomic range: Magnoliopsida
Expected taxonomic range: Magnoliopsida
References: PMID 11556781, 10385992, 12620350, 9235894, 18192444, 19577780, 10804466, 12239364

Summary (from the reference record of this pathway):
General Background Benzoxazinoids were identified in the early 1960s as secondary metabolites of the grasses (including the major agricultural crops maize (Zea mays), wheat (Triticum aestivum), and rye (Secale cereale)) that function as natural pesticides and exhibit allelopathic properties [PMID 10804466]. Benzoxazinoids are synthesized in two subfamilies of the Poaceae and sporadically in single species of the dicots [PMID 19577780]. They play an important role in defense against pests such as insects, pathogenic fungi and bacteria. The most common benzoxazinoids are DIBOA and DIMBOA. Since the aglycone benzoxazinoids are autotoxic, they are stored in glucosylated forms that have reduced chemical reactivity [PMID 10804466]. The glucosides are stored in the vacuoles [PMID 12239364]. This allows the plants to store the toxic compounds in anticipation of pathogen attacks, prompting the suggestion to name these compounds "phytoanticipins". About This Pathway The synthesis of benzoxazinoids starts with the cleavage of indole-3-glycerol phosphate (an intermediate in tryptophan biosynthesis) to form indole. Indole is a volatile compound and can be used, in conjunction with several terpenoids, to form cocktails of volatile products that are used in parasitic defense [PMID 11556781]. However, indole can be directed to the pathway described here, where is it converted into benzoxazinoids by a series of cytochrome P450-dependent monooxygenases. In successive reactions catalyzed by Bx2, Bx3, Bx4 and Bx5 four oxygen atoms are introduced into the indole moiety, producing DIBOA, whichis glucosylated by the enzymes Bx8 and Bx9, forming DIBOA-β-D-glucoside. DIBOA is the main benzoxazinoid in barley. Some plants, like maize, continue by modifying DIBOA-β-D-glucoside into DIMBOA-β-D-glucoside. This is described in pathway DIMBOA-glucoside biosynthesis.
